Organism: Aquilegia oxysepala
Source: MapMan bin assignment (PLAZA 5.0)

Genes assigned to this bin (4):
Aqoxy2G00830, Aqoxy4G00107, Aqoxy4G02450, Aqoxy7G00443

MapMan bin: Protein homeostasis > protein quality control > cytosolic  Hsp70 chaperone system > nucleotide exchange factor (BAG)
Identifier: 19.1.5.4
Parent bin: Protein homeostasis > protein quality control > cytosolic  Hsp70 chaperone system
